L-threonine biosynthesis in Paenibacillus swuensis

Class: Amino-acid biosynthesis. Proteins placed by automatic annotation (unreviewed entries).

Sub-pathway: L-threonine from L-aspartate
Step 1 of 5: aspartate kinase (EC 2.7.2.4). Genes: SY83_16320 (A0A172TKJ8), SY83_19315 (A0A172TMF3)
  L-aspartate + ATP = 4-phospho-L-aspartate + ADP [RHEA:23776]
Step 2 of 5: aspartate-semialdehyde dehydrogenase (EC 1.2.1.11). Genes: asd (SY83_16315, A0A172TKM5)
  L-aspartate 4-semialdehyde + phosphate + NADP(+) = 4-phospho-L-aspartate + NADPH + H(+) [RHEA:24284]
Step 3 of 5: homoserine dehydrogenase (EC 1.1.1.3). Genes: SY83_13930 (A0A172TJM9)
  L-homoserine + NADP(+) = L-aspartate 4-semialdehyde + NADPH + H(+) [RHEA:15761]
Step 4 of 5: homoserine kinase (EC 2.7.1.39). Genes: thrB (SY83_13935, A0A172TK85)
  L-homoserine + ATP = O-phospho-L-homoserine + ADP + H(+) [RHEA:13985]
Step 5 of 5: threonine synthase (EC 4.2.3.1). Genes: SY83_09825 (A0A172THJ7)
  O-phospho-L-homoserine + H2O = L-threonine + phosphate [RHEA:10840]
